AMP biosynthesis via salvage pathway in Hymenobacter luteus

Class: Purine metabolism. Proteins placed by automatic annotation (unreviewed entries).

Sub-pathway: AMP from ADP
Step 1 of 1: adenylate kinase (EC 2.7.4.3). Genes: adk (HNQ93_002011, A0A7W9WC65)
  AMP + ATP = 2 ADP [RHEA:12973]
